# Ribosome - Manihot esculenta (cassava)
KEGG pathway mesc03010
Organism: Manihot esculenta (cassava) (Eukaryotes > Plants > Eudicots > Spurge family)
The steps and any description are KEGG's general ones. This genome's genes are matched to them by orthology.
Class: Genetic Information Processing > Translation

Genes:
- 110602105: 30S ribosomal protein S1, chloroplastic [K02945]
- 110603492: protein PIGMENT DEFECTIVE 338, chloroplastic [K02945]
- rps2 (6000041): ribosomal protein S2 [K02967]
- rps3 (5999953): ribosomal protein S3 [K02982]
- rps4 (6000010): ribosomal protein S4 [K02986]
- rps4 (42317534): ribosomal protein S4 [K02986]
- 110604059: 30S ribosomal protein S5, chloroplastic [K02988]
- 110621126: uncharacterized protein LOC110621126 [K02988]
- 110625786: 30S ribosomal protein S6 alpha, chloroplastic [K02990]
- 110612206: uncharacterized protein LOC110612206 [K02990]
- rps7 (5999962): ribosomal protein S7 [K02992]
- rps7 (6000063): ribosomal protein S7 [K02992]
- rps8 (5999992): ribosomal protein S8 [K02994]
- 110616350: 30S ribosomal protein S9, chloroplastic [K02996]
- 110600413: 30S ribosomal protein S9, mitochondrial [K02996]
- 110601031: 30S ribosomal protein S10, chloroplastic [K02946]
- 110622303: ribosomal protein S10, mitochondrial [K02946]
- 110612350: 30S ribosomal protein S10, chloroplastic [K02946]
- rps11 (6000046): ribosomal protein S11 [K02948]
- 110622090: probable ribosomal protein S11, mitochondrial isoform X1 [K02948]
- 110629384: probable ribosomal protein S11, mitochondrial [K02948]
- rps12 (5999972): ribosomal protein S12 [K02950]
- rps12 (5999968): ribosomal protein S12 [K02950]
- rps12 (42317525): ribosomal protein S12 [K02950]
- 110604895: small ribosomal subunit protein S13, mitochondrial [K02952]
- 122722352: 30S ribosomal protein S13, chloroplastic isoform X1 [K02952]
- rps13 (42317511): ribosomal protein S13 [K02952]
- rps14 (6000050): ribosomal protein S14 [K02954]
- 110601670: ribosomal protein S14, mitochondrial [K02954]
- rps15 (6000001): ribosomal protein S15 [K02956]
- rps16 (6000059): ribosomal protein S16 [K02959]
- 110613238: 30S ribosomal protein S16-2, chloroplastic/mitochondrial [K02959]
- 110616358: 30S ribosomal protein S16-2, chloroplastic/mitochondrial [K02959]
- 110612771: 30S ribosomal protein S17, chloroplastic [K02961]
- 110617334: 30S ribosomal protein S17 isoform X1 [K02961]
- rps18 (6000065): ribosomal protein S18 [K02963]
- rps19 (6000005): ribosomal protein S19 [K02965]
- 110600858: 30S ribosomal protein S20, chloroplastic [K02968]
- 110630243: uncharacterized protein LOC110630243 [K02970]
- 110599738: 40S ribosomal protein S2-4 [K02981]
- 110617735: 40S ribosomal protein S2-4 [K02981]
- 110617737: 40S ribosomal protein S2-4 [K02981]
- 110604037: 40S ribosomal protein S3-3 [K02985]
- 110611870: 40S ribosomal protein S3-3 [K02985]
- 110604256: 40S ribosomal protein S3-3 [K02985]
- 110610381: 40S ribosomal protein S3-3 [K02985]
- 110620474: 40S ribosomal protein S3a-1 [K02984]
- 110612368: 40S ribosomal protein S3a [K02984]
- 110623726: 40S ribosomal protein S3a-2 [K02984]
- 110600761: 40S ribosomal protein S3a [K02984]
- 110621194: 40S ribosomal protein S4-3 [K02987]
- 110601285: 40S ribosomal protein S4-1 [K02987]
- 110601286: 40S ribosomal protein S4-1 [K02987]
- 110610493: 40S ribosomal protein S4-1 [K02987]
- 110622646: 40S ribosomal protein S5 [K02989]
- 110620022: 40S ribosomal protein S5 [K02989]
- 110606456: 40S ribosomal protein S6 [K02991]
- 110605753: 40S ribosomal protein S6 [K02991]
- 110627325: 40S ribosomal protein S6 isoform X2 [K02991]
- 110630437: 40S ribosomal protein S6 [K02991]
- 110620233: 40S ribosomal protein S7 [K02993]
- 110628287: 40S ribosomal protein S7 [K02993]
- 110628288: 40S ribosomal protein S7 [K02993]
- 110604588: 40S ribosomal protein S7 [K02993]
- 110628920: 40S ribosomal protein S8 [K02995]
- 110602707: 40S ribosomal protein S8 [K02995]
- 110630304: 40S ribosomal protein S8 [K02995]
- 110611077: 40S ribosomal protein S8 [K02995]
- 110625350: 40S ribosomal protein S9-2 [K02997]
- 110618182: 40S ribosomal protein S9-2 [K02997]
- 110616320: 40S ribosomal protein S9-2 [K02997]
- 110600250: 40S ribosomal protein S9-2 [K02997]
- 110618270: 40S ribosomal protein S10-1 [K02947]
- 110612753: 40S ribosomal protein S10-1 isoform X2 [K02947]
- 110630741: 40S ribosomal protein S10-1 [K02947]
- 110630989: 40S ribosomal protein S11 [K02949]
- 110610645: 40S ribosomal protein S11 [K02949]
- 110615693: 40S ribosomal protein S11 [K02949]
- 110613022: 40S ribosomal protein S12 [K02951]
- 110601052: 40S ribosomal protein S12 [K02951]
- 110604404: 40S ribosomal protein S12 [K02951]
- 110625762: 40S ribosomal protein S12 [K02951]
- 122721490: uncharacterized protein LOC122721490 [K02951]
- 110599785: 40S ribosomal protein S13 [K02953]
- 110614462: 40S ribosomal protein S13 [K02953]
- 110616588: 40S ribosomal protein S13 [K02953]
- 110612871: 40S ribosomal protein S14-3 [K02955]
- 110604373: 40S ribosomal protein S14-3 [K02955]
- 110601779: 40S ribosomal protein S14-3 [K02955]
- 110616177: 40S ribosomal protein S15-4 isoform X1 [K02958]
- 110610439: 40S ribosomal protein S15 [K02958]
- 110600731: 40S ribosomal protein S15 [K02958]
- 110611245: 40S ribosomal protein S15-4 [K02958]
- 110613052: 40S ribosomal protein S15a-1 [K02957]
- 110604090: 40S ribosomal protein S15a-5 [K02957]
- 110626589: 40S ribosomal protein S15a-1 [K02957]
- 110606594: 40S ribosomal protein S15a-1 [K02957]
- 110624092: 40S ribosomal protein S15a-1 [K02957]
- 110623993: 40S ribosomal protein S16 [K02960]
- 110624108: 40S ribosomal protein S16 [K02960]
- 110618611: 40S ribosomal protein S16 [K02960]
- 110618464: 40S ribosomal protein S16 [K02960]
- 110622249: 40S ribosomal protein S17-3 [K02962]
- 110620288: 40S ribosomal protein S17-4 [K02962]
- 110623867: 40S ribosomal protein S17-3 [K02962]
- 110623944: 40S ribosomal protein S17-3 [K02962]
- 110607412: 40S ribosomal protein S18 [K02964]
- 110614476: 40S ribosomal protein S18 [K02964]
- 110613104: 40S ribosomal protein S18 [K02964]
- 110614068: 40S ribosomal protein S19-3 [K02966]
- 110605656: 40S ribosomal protein S19-3 [K02966]
- 110618443: 40S ribosomal protein S19-3 [K02966]
- 110630817: 40S ribosomal protein S20-1 [K02969]
- 110616724: 40S ribosomal protein S20-1 [K02969]
- 110620223: 40S ribosomal protein S21-2 [K02971]
- 110622022: 40S ribosomal protein S21-2 [K02971]
- 110618635: 40S ribosomal protein S23 [K02973]
- 110621052: 40S ribosomal protein S23 [K02973]
- 110624085: 40S ribosomal protein S23 [K02973]
- 122724686: 40S ribosomal protein S23-like [K02973]
- 110603319: 40S ribosomal protein S24-1 [K02974]
- 110620316: 40S ribosomal protein S24-1 [K02974]
- 110610303: 40S ribosomal protein S24-1 [K02974]
- 110622024: 40S ribosomal protein S24-1 [K02974]
- 122721195: 40S ribosomal protein S24-1 [K02974]
- 110613665: 40S ribosomal protein S25 [K02975]
- 110625441: 40S ribosomal protein S25-2 [K02975]
- 110625985: 40S ribosomal protein S25 [K02975]
- 110619429: 40S ribosomal protein S25 [K02975]
- 110618557: 40S ribosomal protein S26-1 [K02976]
- 110624095: 40S ribosomal protein S26-1 isoform X1 [K02976]
- 110620148: 40S ribosomal protein S27-2 [K02978]
- 110616766: 40S ribosomal protein S27-2 [K02978]
- 110622980: 40S ribosomal protein S27-2 [K02978]
- 110628167: ubiquitin-40S ribosomal protein S27a [K02977]
- 110614497: ubiquitin-40S ribosomal protein S27a [K02977]
- 110629405: ubiquitin-40S ribosomal protein S27a [K02977]
- 110618323: ubiquitin-40S ribosomal protein S27a [K02977]
- 122723115: 40S ribosomal protein S28-1-like [K02979]
- 122724328: 40S ribosomal protein S28 [K02979]
- 122724334: 40S ribosomal protein S28-like [K02979]
- 122724399: 40S ribosomal protein S28-like [K02979]
- 122724786: 40S ribosomal protein S28-1-like [K02979]
- 122722506: 40S ribosomal protein S29-like [K02980]
- 122722507: 40S ribosomal protein S29-like [K02980]
- 122723647: 40S ribosomal protein S29-like [K02980]
- 122724861: 40S ribosomal protein S29 [K02980]
- 122722056: 40S ribosomal protein S30 [K02983]
- 122723196: 40S ribosomal protein S30 [K02983]
- 110626447: 40S ribosomal protein SA isoform X1 [K02998]
- 110600851: 40S ribosomal protein SA [K02998]
- 110613508: 40S ribosomal protein SA [K02998]
- 110626656: 40S ribosomal protein SA-like [K02998]
- 122721193: 40S ribosomal protein SA-like [K02998]
- 110624760: 50S ribosomal protein L1, chloroplastic isoform X1 [K02863]
- 110619496: 50S ribosomal protein L1, chloroplastic [K02863]
- rpl2 (6000022): ribosomal protein L2 [K02886]
- rpl2 (6000012): ribosomal protein L2 [K02886]
- 110609594: 50S ribosomal protein L3-2, mitochondrial [K02906]
- 110622932: 50S ribosomal protein L3, chloroplastic [K02906]
- 110615866: 50S ribosomal protein L4, chloroplastic isoform X2 [K02926]
- 110602968: 50S ribosomal protein L4 [K02926]
- 110615174: 50S ribosomal protein L5, chloroplastic [K02931]
- 110600918: 60S ribosomal protein L6, mitochondrial [K02933]
- 110627998: 50S ribosomal protein L6, chloroplastic isoform X1 [K02933]
- 110609599: 50S ribosomal protein L7/L12 [K02935]
- 110613795: 50S ribosomal protein L12-1, chloroplastic [K02935]
- 110616883: 50S ribosomal protein L7/L12 [K02935]
- 110625453: 50S ribosomal protein L12-3, chloroplastic [K02935]
- 110617583: 50S ribosomal protein L7/L12 [K02935]
- 110610418: 50S ribosomal protein L7/L12 [K02935]
- 110631114: 50S ribosomal protein L7/L12 isoform X1 [K02935]
- 110629510: 50S ribosomal protein L7/L12 [K02935]
- 110610926: 50S ribosomal protein L9 [K02939]
- 110627166: 50S ribosomal protein L9, chloroplastic [K02939]
- 110618499: 50S ribosomal protein L10, chloroplastic [K02864]
- 110620098: 50S ribosomal protein L11, chloroplastic [K02867]
- 110608479: 54S ribosomal protein L19, mitochondrial [K02867]
- 110604364: 50S ribosomal protein L13 [K02871]
- 110601698: 50S ribosomal protein L13, chloroplastic [K02871]
- 110618155: 50S ribosomal protein HLP, mitochondrial isoform X2 [K02874]
- 110605496: 50S ribosomal protein HLP, mitochondrial [K02874]
- rpl14 (5999954): ribosomal protein L14 [K02874]
- 110630651: 50S ribosomal protein L15, chloroplastic isoform X1 [K02876]
- 110627477: 50S ribosomal protein L15 [K02876]
- rpl16 (5999985): ribosomal protein L16 [K02878]
- rpl16 (42317541): ribosomal protein L16 [K02878]
- 110628691: 50S ribosomal protein L17 [K02879]
- 110621685: 50S ribosomal protein L17, chloroplastic [K02879]
- 110610786: uncharacterized protein LOC110610786 [K02881]
- 110606301: 50S ribosomal protein L18 [K02881]
- 110601589: 50S ribosomal protein L18, chloroplastic [K02881]
- 110609585: 50S ribosomal protein L19, chloroplastic [K02884]
- 110600213: 50S ribosomal protein L19, chloroplastic [K02884]
- 110610598: 50S ribosomal protein L20 [K02887]
- rpl20 (6000024): ribosomal protein L20 [K02887]
- 110615936: uncharacterized protein LOC110615936 [K02888]
- 110608570: 50S ribosomal protein L21, chloroplastic isoform X1 [K02888]
- 110602893: 50S ribosomal protein L21, mitochondrial [K02888]
- rpl22 (6000051): ribosomal protein L22 [K02890]
- 110620034: 50S ribosomal protein L22, chloroplastic [K02890]
- 110627710: uncharacterized protein LOC110627710 [K02892]
- rpl23 (5999982): ribosomal protein L23 [K02892]
- rpl23 (5999960): ribosomal protein L23 [K02892]
- 110615942: 50S ribosomal protein L24 [K02895]
- 110610369: 50S ribosomal protein L24, chloroplastic isoform X1 [K02895]
- 110627306: 50S ribosomal protein L25 [K02897]
- 110616770: 50S ribosomal protein L25 [K02897]
- 110600864: 50S ribosomal protein L27, chloroplastic [K02899]
- 110607060: 50S ribosomal protein L27 [K02899]
- 110602006: 54S ribosomal protein L24, mitochondrial [K02902]
- 110604483: 54S ribosomal protein L24, mitochondrial [K02902]
- 110601599: 50S ribosomal protein L28, chloroplastic [K02902]
- 110607417: 50S ribosomal protein L29, chloroplastic [K02904]
- 110629608: 50S ribosomal protein L30 [K02907]
- 110614512: 50S ribosomal protein L31, chloroplastic [K02909]
- 110620000: uncharacterized protein LOC110620000 [K02911]
- rpl32 (5999996): ribosomal protein L32 [K02911]
- 110614675: uncharacterized protein LOC110614675 isoform X1 [K02911]
- rpl33 (6000070): ribosomal protein L33 [K02913]
- 110610380: 50S ribosomal protein L33 [K02913]
- 110601651: 50S ribosomal protein L33-like [K02913]
- 110613020: uncharacterized protein LOC110613020 [K02914]
- 110605323: 50S ribosomal protein L34, chloroplastic [K02914]
- 110602837: 50S ribosomal protein L34, chloroplastic [K02914]
- 110625940: uncharacterized protein LOC110625940 [K02914]
- 110630636: 50S ribosomal protein L35, chloroplastic isoform X1 [K02916]
- 110630750: uncharacterized protein LOC110630750 [K02919]
- rpl36 (6000043): ribosomal protein L36 [K02919]
- 110624417: 60S ribosomal protein L3-2 [K02925]
- 110624418: 60S ribosomal protein L3-2 [K02925]
- 110624419: 60S ribosomal protein L3-2 [K02925]
- 110625486: 60S ribosomal protein L3-2 [K02925]
- 110618634: 60S ribosomal protein L3-2 isoform X1 [K02925]
- 110608292: 60S ribosomal protein L3-2 [K02925]
- 110625258: 60S ribosomal protein L3-2 [K02925]
- 110621939: 60S ribosomal protein L3-2 [K02925]
- 110618566: 60S ribosomal protein L3-2 [K02925]
- 110621166: 60S ribosomal protein L4 [K02930]
- 110623241: 60S ribosomal protein L4 [K02930]
- 122724547: 60S ribosomal protein L4 [K02930]
- 110614860: 60S ribosomal protein L5 [K02932]
- 110599612: 60S ribosomal protein L5 [K02932]
- 110614452: 60S ribosomal protein L5 [K02932]
- 110625368: 60S ribosomal protein L6 [K02934]
- 110619254: 60S ribosomal protein L6 [K02934]
- 122721172: 60S ribosomal protein L6-like [K02934]
- 110615983: 60S ribosomal protein L7-2 [K02937]
- 110625788: 60S ribosomal protein L7-1 [K02937]
- 110619981: 60S ribosomal protein L7-2 [K02937]
- 110621982: 60S ribosomal protein L7-2 [K02937]
- 110617192: 60S ribosomal protein L7a-2 [K02936]
- 110600169: 60S ribosomal protein L7a-2 [K02936]
- 110610178: 60S ribosomal protein L7a-2 [K02936]
- 110616541: 60S ribosomal protein L7a-2 [K02936]
- 110608238: 60S ribosomal protein L8 [K02938]
- 110625298: 60S ribosomal protein L8 [K02938]
- 110607879: 60S ribosomal protein L8 [K02938]
- 110600831: 60S ribosomal protein L9 [K02940]
- 110625853: 60S ribosomal protein L9 [K02940]
- 110612141: 60S ribosomal protein L9 [K02940]
- 122723359: 60S ribosomal protein L9-2-like [K02940]
- 110602991: 60S ribosomal protein L10 [K02866]
- 110607024: 60S ribosomal protein L10 [K02866]
- 110609891: 60S ribosomal protein L10 [K02866]
- 110614050: 60S ribosomal protein L10a-2 [K02865]
- 110625444: 60S ribosomal protein L10a-2 [K02865]
- 110605300: 60S ribosomal protein L11 [K02868]
- 110602994: 60S ribosomal protein L11 [K02868]
- 110600614: 60S ribosomal protein L11-like isoform X1 [K02868]
- 122721766: 60S ribosomal protein L11-like [K02868]
- 122725148: 60S ribosomal protein L11-like isoform X1 [K02868]
- 110612828: 60S ribosomal protein L12 [K02870]
- 110620175: 60S ribosomal protein L12 [K02870]
- 110625893: 60S ribosomal protein L12 [K02870]
- 110622184: 60S ribosomal protein L12 [K02870]
- 110622078: 60S ribosomal protein L13-1 [K02873]
- 110625240: 60S ribosomal protein L13-1 [K02873]
- 110620081: 60S ribosomal protein L13-1 [K02873]
- 110618439: 60S ribosomal protein L13-1 [K02873]
- 110602141: 60S ribosomal protein L13a-4 [K02872]
- 110630565: 60S ribosomal protein L13a-4 [K02872]
- 110610313: 60S ribosomal protein L13a-4 [K02872]
- 110601089: 60S ribosomal protein L14-1 [K02875]
- 110610441: 60S ribosomal protein L14-1 [K02875]
- 110630835: 60S ribosomal protein L15-1 [K02877]
- 110606324: 60S ribosomal protein L15-1 isoform X1 [K02877]
- 110629222: 60S ribosomal protein L15-1 [K02877]
- 110616545: 60S ribosomal protein L15-1 [K02877]
- 110628880: 60S ribosomal protein L17-2 [K02880]
- 110630967: 60S ribosomal protein L17-2 isoform X1 [K02880]
- 110630349: 60S ribosomal protein L17-2 [K02880]
- 110612752: 60S ribosomal protein L18-2 [K02883]
- 110621926: 60S ribosomal protein L18-2 [K02883]
- 110621111: 60S ribosomal protein L18-2 [K02883]
- 110605267: 60S ribosomal protein L18a [K02882]
- 110601684: 60S ribosomal protein L18a isoform X1 [K02882]
- 110616032: 60S ribosomal protein L19-3 [K02885]
- 110612850: 60S ribosomal protein L19-3 [K02885]
- 110610436: 60S ribosomal protein L19-3 [K02885]
- 110616635: 60S ribosomal protein L19-1 [K02885]
- 110602418: 60S ribosomal protein L19-1 [K02885]
- 110617961: 60S ribosomal protein L21-1-like [K02889]
- 110621975: 60S ribosomal protein L21-2 [K02889]
- 110621627: 60S ribosomal protein L21-1 [K02889]
- 110610705: 60S ribosomal protein L22-2 [K02891]
- 110601071: 60S ribosomal protein L22-2 [K02891]
- 110612678: 60S ribosomal protein L22-2 [K02891]
- 110624073: 60S ribosomal protein L22-2 [K02891]
- 110610767: 60S ribosomal protein L23 [K02894]
- 110628477: 60S ribosomal protein L23 [K02894]
- 110629546: 60S ribosomal protein L23 [K02894]
- 110602742: 60S ribosomal protein L23 [K02894]
- 110626525: 60S ribosomal protein L23a [K02893]
- 110612811: 60S ribosomal protein L23a [K02893]
- 110618492: 60S ribosomal protein L23a [K02893]
- 110612903: probable ribosome biogenesis protein RLP24 [K02896]
- 110604238: 60S ribosomal protein L24 [K02896]
- 110603065: 60S ribosomal protein L24 [K02896]
- 110619220: 60S ribosomal protein L24 isoform X1 [K02896]
- 110616920: 60S ribosomal protein L24 [K02896]
- 110625521: probable ribosome biogenesis protein RLP24 [K02896]
- 110627446: 60S ribosomal protein L26-1 [K02898]
- 110629395: 60S ribosomal protein L26-1 [K02898]
- 110620219: 60S ribosomal protein L27-3 [K02901]
- 110622274: 60S ribosomal protein L27-3 [K02901]
- 110616714: 60S ribosomal protein L27 [K02901]
- 110631367: 60S ribosomal protein L27 [K02901]
- 110628188: 60S ribosomal protein L27a-3 [K02900]
- 110616625: 60S ribosomal protein L27a-3 [K02900]
- 110629432: 60S ribosomal protein L27a-3 [K02900]
- 110631162: 60S ribosomal protein L27a-3 [K02900]
- 110613772: 60S ribosomal protein L28-2 isoform X1 [K02903]
- 110627179: 60S ribosomal protein L28-2 [K02903]
- 110601942: 60S ribosomal protein L29-1-like [K02905]
- 110611901: 60S ribosomal protein L29-1 [K02905]
- 110613043: 60S ribosomal protein L30 [K02908]
- 110627775: 60S ribosomal protein L30 [K02908]
- 110626584: 60S ribosomal protein L30 [K02908]
- 110612163: 60S ribosomal protein L31 [K02910]
- 110624075: 60S ribosomal protein L31 [K02910]
- 110624076: 60S ribosomal protein L31 isoform X1 [K02910]
- 110602481: 60S ribosomal protein L32-1 [K02912]
- 110629431: 60S ribosomal protein L32-1 [K02912]
- 110628042: 60S ribosomal protein L32-1 [K02912]
- 110605680: 60S ribosomal protein L32-1 [K02912]
- 110605277: 60S ribosomal protein L34 [K02915]
- 110603878: 60S ribosomal protein L34 [K02915]
- 110614581: 60S ribosomal protein L34 [K02915]
- 110614663: 60S ribosomal protein L34 [K02915]
- 110616834: 60S ribosomal protein L34 [K02915]
- 122723823: 60S ribosomal protein L34-like [K02915]
- 110629351: 60S ribosomal protein L35 [K02918]
- 110618695: 60S ribosomal protein L35 [K02918]
- 110618817: 60S ribosomal protein L35 [K02918]
- 110622076: 60S ribosomal protein L35a-1 [K02917]
- 110619072: 60S ribosomal protein L35a-1 [K02917]
- 110624957: 60S ribosomal protein L35a-1 [K02917]
- 110616903: 60S ribosomal protein L36-2 [K02920]
- 110631010: 60S ribosomal protein L36-2 [K02920]
- 110615545: 60S ribosomal protein L36-3 [K02920]
- 110616233: 60S ribosomal protein L36-3 [K02920]
- 110603147: 60S ribosomal protein L37-1 [K02922]
- 110612981: 60S ribosomal protein L37-3 [K02922]
- 110625997: 60S ribosomal protein L37-3 [K02922]
- 110607976: 60S ribosomal protein L37-1 [K02922]
- 110600962: 60S ribosomal protein L37a [K02921]
- 110605493: 60S ribosomal protein L37a [K02921]
- 110615503: 60S ribosomal protein L37a [K02921]
- 122721544: 60S ribosomal protein L38 [K02923]
- 122725187: 60S ribosomal protein L38 [K02923]
- 122725242: 60S ribosomal protein L38 [K02923]
- 110616967: 60S ribosomal protein L39 [K02924]
- 110610123: 60S ribosomal protein L39 [K02924]
- 110631206: 60S ribosomal protein L39 [K02924]
- 110621388: ubiquitin-60S ribosomal protein L40 [K02927]
- 110630882: ubiquitin-60S ribosomal protein L40 [K02927]
- 110616716: ubiquitin-60S ribosomal protein L40 [K02927]
- 110622851: ubiquitin-60S ribosomal protein L40 [K02927]
- 110630914: 60S ribosomal protein L44 [K02929]
- 110616836: 60S ribosomal protein L44 [K02929]
- 110625067: 60S acidic ribosomal protein P0 [K02941]
- 110619438: 60S acidic ribosomal protein P0 [K02941]
- 110621635: 60S acidic ribosomal protein P0-1 [K02941]
- 110614831: 60S acidic ribosomal protein P1 [K02942]
- 110616746: 60S acidic ribosomal protein P3 [K02942]
- 110601639: 60S acidic ribosomal protein P1 [K02942]
- 110617501: 60S acidic ribosomal protein P1 [K02942]
- 110612864: 60S acidic ribosomal protein P2A [K02943]
- 110625908: 60S acidic ribosomal protein P2B [K02943]
- 110622739: 60S acidic ribosomal protein P2 [K02943]
- 122721225: 60S acidic ribosomal protein P2-like [K02943]
- 122722793: 18S ribosomal RNA [K01979]
- 122722901: 18S ribosomal RNA [K01979]
- 122722572: 18S ribosomal RNA [K01979]
- 122722904: 18S ribosomal RNA [K01979]
- 122722787: 18S ribosomal RNA [K01979]
- 122722947: 28S ribosomal RNA [K01982]
- 122722044: 28S ribosomal RNA [K01982]
- 122722954: 28S ribosomal RNA [K01982]
- 122723030: 28S ribosomal RNA [K01982]
- 122722646: 28S ribosomal RNA [K01982]
- 122722951: 28S ribosomal RNA [K01982]
